Selenocysteinyl-tRNA(Sec) biosynthesis in Methyloceanibacter methanicus

Class: Aminoacyl-tRNA biosynthesis. Proteins placed by automatic annotation (unreviewed entries).

Sub-pathway: L-seryl-tRNA(Sec) from L-serine and tRNA(Sec)
Step 1 of 1: serine--tRNA ligase (EC 6.1.1.11). Genes: serS (AUC68_07190, A0A1E3VZJ5)
  tRNA(Sec) + L-serine + ATP = L-seryl-tRNA(Sec) + AMP + diphosphate + H(+) [RHEA:42580]
  tRNA(Ser) + L-serine + ATP = L-seryl-tRNA(Ser) + AMP + diphosphate + H(+) [RHEA:12292]
